Organism: Hordeum vulgare
Source: MapMan bin assignment (PLAZA 5.0)

Genes assigned to this bin (1):
- Horvu_MOREX_4H01G048400

MapMan bin: Cellular respiration > oxidative phosphorylation > NADH dehydrogenase complex > module N (electron input) > component NQO3
Identifier: 2.4.1.1.3
Parent bin: Cellular respiration > oxidative phosphorylation > NADH dehydrogenase complex > module N (electron input)
